Biotin biosynthesis in Limimaricola hongkongensis DSM 17492

Class: Cofactor biosynthesis. Proteins placed by automatic annotation (unreviewed entries).

Sub-pathway: 7,8-diaminononanoate from 8-amino-7-oxononanoate (SAM route)
Step 1 of 1: adenosylmethionine--8-amino-7-oxononanoate transaminase (EC 2.6.1.62). Genes: bioA (Lokhon_00232, A0A017HHQ5)
  (8S)-8-amino-7-oxononanoate + S-adenosyl-L-methionine = S-adenosyl-4-methylsulfanyl-2-oxobutanoate + (7R,8S)-7,8-diammoniononanoate [RHEA:16861]

Sub-pathway: biotin from 7,8-diaminononanoate
Step 1 of 2: dethiobiotin synthase (EC 6.3.3.3). Genes: bioD (Lokhon_00233, A0A017HIS5)
  (7R,8S)-7,8-diammoniononanoate + CO2 + ATP = (4R,5S)-dethiobiotin + ADP + phosphate + 3 H(+) [RHEA:15805]
  (7R,8S)-8-amino-7-(carboxyamino)nonanoate + ATP = (4R,5S)-dethiobiotin + ADP + phosphate + H(+) [RHEA:63684]
Step 2 of 2: biotin synthase (EC 2.8.1.6). Genes: bioB (Lokhon_00235, A0A017HH56)
  (4R,5S)-dethiobiotin + (sulfur carrier)-SH + 2 reduced [2Fe-2S]-[ferredoxin] + 2 S-adenosyl-L-methionine = (sulfur carrier)-H + biotin + 2 5'-deoxyadenosine + 2 L-methionine + 2 oxidized [2Fe-2S]-[ferredoxin] [RHEA:22060]
